L-phenylalanine degradation in Haloechinothrix aidingensis

Class: Amino-acid degradation. Proteins placed by automatic annotation (unreviewed entries).

Other members. Genes: fahA (H0B56_05035, A0A838A8P7), fahA (H0B56_13865, A0A838ABL5)
